One subsystem of EMBL GEMs Nitratireductor basaltis UMTGB225, a genome-scale metabolic model of Nitratireductor basaltis UMTGB225: 7 reactions and 6 genes.
The model file names no subsystems; reactions are grouped by the subsystem or pathway that their identifiers have in BiGG, VMH, KEGG or MetaCyc, so a group may be only a fragment of its pathway.

1. 3  nucleotidase  3  AMP, EC 3.1.3.6
   H2O + 3'-AMP → Adenosine + Phosphate  (cytosol)
   Genes: WP_036480120.1

2. 3  nucleotidase  3  UMP, EC 3.1.3.6
   H2O + 3'-UMP → Phosphate + Uridine  (cytosol)
   Genes: WP_036480120.1

3. 3  nucleotidase  3  cMP, EC 3.1.3.6
   H2O + 3'-cmp → Cytidine + Phosphate  (cytosol)
   Genes: WP_036480120.1

4. 3  nucleotidase  guanosine 3  phosphate, EC 3.1.3.6
   H2O + 3'-GMP → Guanosine + Phosphate  (cytosol)
   Genes: WP_036480120.1

5. Phosphoribosylformylglycinamidine synthase, EC 6.3.5.3
   ATP + N2-Formyl-N1-(5-phospho-D-ribosyl)glycinamide + L-Glutamine + H2O → ADP + 2-(Formamido)-N1-(5-phospho-D-ribosyl)acetamidine + L-Glutamate + 2 H+ + Phosphate  (cytosol)
   Genes: WP_036480948.1 and WP_036480952.1 and WP_036480957.1

6. Phosphoribosylaminoimidazole synthetase, EC 6.3.3.1
   ATP + 2-(Formamido)-N1-(5-phospho-D-ribosyl)acetamidine → ADP + 5-amino-1-(5-phospho-D-ribosyl)imidazole + H+ + Phosphate  (cytosol)
   Genes: WP_036481432.1

7. Uricase, EC 1.7.3.3
   2 H2O + O2 + Urate → Allantoin + CO2 + Hydrogen peroxide  (cytosol)
   Genes: WP_036478625.1

Subsystem: Nucleotides and nucleic acids